One subsystem of Gut microbiome atlas model msp_0454, a genome-scale metabolic model of unclassified Clostridium (metagenomic species pangenome msp_0454): 162 reactions.
The model file names no subsystems; reactions are grouped by the subsystem or pathway that their identifiers have in BiGG, VMH, KEGG or MetaCyc, so a group may be only a fragment of its pathway.

reaction | equation | compartment | EC | gene rule | PMID
t_Cl | Cl- [boundary] <-> Cl- [cytosol] | several | - | - | -
t_Sulfate | Sulfate [boundary] <-> Sulfate [cytosol] | several | - | - | -
t_Cu2+ | Cu2+ [boundary] <-> Cu2+ [cytosol] | several | - | - | -
t_Mg | Mg [boundary] <-> Mg [cytosol] | several | - | - | -
t_Ca2+ | Ca2+ [boundary] <-> Ca2+ [cytosol] | several | - | - | -
t_NH3 | NH3 [boundary] <-> NH3 [cytosol] | several | - | - | -
t_H2O | H2O [boundary] <-> H2O [cytosol] | several | - | - | -
t_Biomass | Biomass [boundary] <-> Biomass [cytosol] | several | - | - | -
t_Butyrate | Butyrate [boundary] <-> Butyrate [cytosol] | several | - | - | -
t_D-Lactate | D-Lactate [boundary] <-> D-Lactate [cytosol] | several | - | - | -
t_Ethanol | Ethanol [boundary] <-> Ethanol [cytosol] | several | - | - | -
t_Formate | Formate [boundary] <-> Formate [cytosol] | several | - | - | -
t_H2 | H2 [boundary] <-> H2 [cytosol] | several | - | - | -
t_L-Lactate | L-Lactate [boundary] <-> L-Lactate [cytosol] | several | - | - | -
t_Nitrite | Nitrite [boundary] <-> Nitrite [cytosol] | several | - | - | -
t_Phosphate | Phosphate [boundary] <-> Phosphate [cytosol] | several | - | - | -
t_Propionate | Propionate [boundary] <-> Propionate [cytosol] | several | - | - | -
t_O2 | O2 [boundary] <-> O2 [cytosol] | several | - | - | -
t_D-Glucose | D-Glucose [boundary] <-> D-Glucose [cytosol] | several | - | - | -
t_CO2 | CO2 [boundary] <-> CO2 [cytosol] | several | - | - | -
t_Acetate | Acetate [boundary] <-> Acetate [cytosol] | several | - | - | -
t_Succinate | Succinate [boundary] <-> Succinate [cytosol] | several | - | - | -
t_(S,S)-2,3-Butanediol | (S,S)-2,3-Butanediol [boundary] <-> (S,S)-2,3-Butanediol [cytosol] | several | - | - | -
t_H2S | H2S [boundary] <-> H2S [cytosol] | several | - | - | -
t_Fe2 | Fe2+ [boundary] <-> Fe2+ [cytosol] | several | - | - | -
t_fe3 | fe3 [boundary] <-> fe3 [cytosol] | several | - | - | -
t_Acetaldehyde | Acetaldehyde [boundary] <-> Acetaldehyde [cytosol] | several | - | - | -
t_Adenosine | Adenosine [boundary] <-> Adenosine [cytosol] | several | - | - | -
t_AMP | AMP [boundary] <-> AMP [cytosol] | several | - | - | -
t_Amylotriose | Amylotriose [boundary] <-> Amylotriose [cytosol] | several | - | - | -
t_BIOT | BIOT [boundary] <-> BIOT [cytosol] | several | - | - | -
t_Choline | Choline [boundary] <-> Choline [cytosol] | several | - | - | -
t_Cytidine | Cytidine [boundary] <-> Cytidine [cytosol] | several | - | - | -
t_Cytosine | Cytosine [boundary] <-> Cytosine [cytosol] | several | - | - | -
t_DAlanine | D-Alanine [boundary] <-> D-Alanine [cytosol] | several | - | - | -
t_Deoxyadenosine | Deoxyadenosine [boundary] <-> Deoxyadenosine [cytosol] | several | - | - | -
t_Deoxycytidine | Deoxycytidine [boundary] <-> Deoxycytidine [cytosol] | several | - | - | -
t_Deoxyguanosine | Deoxyguanosine [boundary] <-> Deoxyguanosine [cytosol] | several | - | - | -
t_Deoxyinosine | Deoxyinosine [boundary] <-> Deoxyinosine [cytosol] | several | - | - | -
t_Deoxyuridine | Deoxyuridine [boundary] <-> Deoxyuridine [cytosol] | several | - | - | -
t_DRibose | D-Ribose [boundary] <-> D-Ribose [cytosol] | several | - | - | -
t_DSerine | D-Serine [boundary] <-> D-Serine [cytosol] | several | - | - | -
t_Glycerol | Glycerol [boundary] <-> Glycerol [cytosol] | several | - | - | -
t_GSH | GSH [boundary] <-> GSH [cytosol] | several | - | - | -
t_Guanine | Guanine [boundary] <-> Guanine [cytosol] | several | - | - | -
t_H2S2O3 | H2S2O3 [boundary] <-> H2S2O3 [cytosol] | several | - | - | -
t_Heme | Heme [boundary] <-> Heme [cytosol] | several | - | - | -
t_Homocysteine | Homocysteine [boundary] <-> Homocysteine [cytosol] | several | - | - | -
t_HYXN | HYXN [boundary] <-> HYXN [cytosol] | several | - | - | -
t_Inosine | Inosine [boundary] <-> Inosine [cytosol] | several | - | - | -
t_LACT | LACT [boundary] <-> LACT [cytosol] | several | - | - | -
t_LAlanine | L-Alanine [boundary] <-> L-Alanine [cytosol] | several | - | - | -
t_LArabinose | L-Arabinose [boundary] <-> L-Arabinose [cytosol] | several | - | - | -
t_LArginine | L-Arginine [boundary] <-> L-Arginine [cytosol] | several | - | - | -
t_LAsparagine | L-Asparagine [boundary] <-> L-Asparagine [cytosol] | several | - | - | -
t_LAspartate | L-Aspartate [boundary] <-> L-Aspartate [cytosol] | several | - | - | -
t_LCysteine | L-Cysteine [boundary] <-> L-Cysteine [cytosol] | several | - | - | -
t_LGlutamate | L-Glutamate [boundary] <-> L-Glutamate [cytosol] | several | - | - | -
t_LGlutamine | L-Glutamine [boundary] <-> L-Glutamine [cytosol] | several | - | - | -
t_LHistidine | L-Histidine [boundary] <-> L-Histidine [cytosol] | several | - | - | -
t_LInositol | L-Inositol [boundary] <-> L-Inositol [cytosol] | several | - | - | -
t_LIsoleucine | L-Isoleucine [boundary] <-> L-Isoleucine [cytosol] | several | - | - | -
t_LLeucine | L-Leucine [boundary] <-> L-Leucine [cytosol] | several | - | - | -
t_LLysine | L-Lysine [boundary] <-> L-Lysine [cytosol] | several | - | - | -
t_LMethionine | L-Methionine [boundary] <-> L-Methionine [cytosol] | several | - | - | -
t_LPhenylalanine | L-Phenylalanine [boundary] <-> L-Phenylalanine [cytosol] | several | - | - | -
t_LThreonine | L-Threonine [boundary] <-> L-Threonine [cytosol] | several | - | - | -
t_LTryptophan | L-Tryptophan [boundary] <-> L-Tryptophan [cytosol] | several | - | - | -
t_LTyrosine | L-Tyrosine [boundary] <-> L-Tyrosine [cytosol] | several | - | - | -
t_LValine | L-Valine [boundary] <-> L-Valine [cytosol] | several | - | - | -
t_Maltose | Maltose [boundary] <-> Maltose [cytosol] | several | - | - | -
t_Niacin | Niacin [boundary] <-> Niacin [cytosol] | several | - | - | -
t_Ornithine | Ornithine [boundary] <-> Ornithine [cytosol] | several | - | - | -
t_PPi | PPi [boundary] <-> PPi [cytosol] | several | - | - | -
t_Pyridoxol | Pyridoxol [boundary] <-> Pyridoxol [cytosol] | several | - | - | -
t_XAN | XAN [boundary] <-> XAN [cytosol] | several | - | - | -
t_5Deoxyadenosine | 5'-Deoxyadenosine [boundary] <-> 5'-Deoxyadenosine [cytosol] | several | - | - | -
t_Acetoacetate | Acetoacetate [boundary] <-> Acetoacetate [cytosol] | several | - | - | -
t_Calomide | Calomide [boundary] <-> Calomide [cytosol] | several | - | - | -
t_Cbl | Cbl [boundary] <-> Cbl [cytosol] | several | - | - | -
t_Citrate | Citrate [boundary] <-> Citrate [cytosol] | several | - | - | -
t_CysGly | Cys-Gly [boundary] <-> Cys-Gly [cytosol] | several | - | - | -
t_Dulcose | Dulcose [boundary] <-> Dulcose [cytosol] | several | - | - | -
t_Glycine | Glycine [boundary] <-> Glycine [cytosol] | several | - | - | -
t_Glycolaldehyde | Glycolaldehyde [boundary] <-> Glycolaldehyde [cytosol] | several | - | - | -
t_LProline | L-Proline [boundary] <-> L-Proline [cytosol] | several | - | - | -
t_Maltohexaose | Maltohexaose [boundary] <-> Maltohexaose [cytosol] | several | - | - | -
t_Methanol | Methanol [boundary] <-> Methanol [cytosol] | several | - | - | -
t_NAcetylDglucosamine | N-Acetyl-D-glucosamine [boundary] <-> N-Acetyl-D-glucosamine [cytosol] | several | - | - | -
t_PM | PM [boundary] <-> PM [cytosol] | several | - | - | -
t_Putrescine | Putrescine [boundary] <-> Putrescine [cytosol] | several | - | - | -
t_Pyridoxal | Pyridoxal [boundary] <-> Pyridoxal [cytosol] | several | - | - | -
t_Riboflavin | Riboflavin [boundary] <-> Riboflavin [cytosol] | several | - | - | -
t_Salicin | Salicin [boundary] <-> Salicin [cytosol] | several | - | - | -
t_Sorbitol | Sorbitol [boundary] <-> Sorbitol [cytosol] | several | - | - | -
t_Spermidine | Spermidine [boundary] <-> Spermidine [cytosol] | several | - | - | -
t_Sucrose | Sucrose [boundary] <-> Sucrose [cytosol] | several | - | - | -
t_Taurine | Taurine [boundary] <-> Taurine [cytosol] | several | - | - | -
t_Thiamin | Thiamin [boundary] <-> Thiamin [cytosol] | several | - | - | -
t_Thymidine | Thymidine [boundary] <-> Thymidine [cytosol] | several | - | - | -
t_Thyminose | Thyminose [boundary] <-> Thyminose [cytosol] | several | - | - | -
t_TRHL | TRHL [boundary] <-> TRHL [cytosol] | several | - | - | -
t_Uracil | Uracil [boundary] <-> Uracil [cytosol] | several | - | - | -
t_Uridine | Uridine [boundary] <-> Uridine [cytosol] | several | - | - | -
t_Ursin | Ursin [boundary] <-> Ursin [cytosol] | several | - | - | -
t_Mn2+ | Mn2+ [boundary] <-> Mn2+ [cytosol] | several | - | - | -
t_Formaldehyde | Formaldehyde [boundary] <-> Formaldehyde [cytosol] | several | - | - | -
t_Fumarate | Fumarate [boundary] <-> Fumarate [cytosol] | several | - | - | -
t_Oxidized glutathione | Oxidized glutathione [boundary] <-> Oxidized glutathione [cytosol] | several | - | - | -
t_Adenine | Adenine [boundary] <-> Adenine [cytosol] | several | - | - | -
t_Nicotinamide | Nicotinamide [boundary] <-> Nicotinamide [cytosol] | several | - | - | -
t_Co2+ | Co2+ [boundary] <-> Co2+ [cytosol] | several | - | - | -
t_D-Glutamate | D-Glutamate [boundary] <-> D-Glutamate [cytosol] | several | - | - | -
t_Nitrate | Nitrate [boundary] <-> Nitrate [cytosol] | several | - | - | -
t_Chorismate | Chorismate [boundary] <-> Chorismate [cytosol] | several | - | - | -
t_Folate | Folate [boundary] <-> Folate [cytosol] | several | - | - | -
t_N-Acetyl-D-mannosamine | N-Acetyl-D-mannosamine [boundary] <-> N-Acetyl-D-mannosamine [cytosol] | several | - | - | -
t_Siroheme | Siroheme [boundary] <-> Siroheme [cytosol] | several | - | - | -
t_Menaquinone 7 | Menaquinone 7 [boundary] <-> Menaquinone 7 [cytosol] | several | - | - | -
NADH dehydrogenase (menaquinone-7 & 4 protons) | NADH [cytosol] + 5 H+ [cytosol] + Menaquinone 7 [cytosol] -> NAD [cytosol] + mql7 [cytosol] + 4 H+ [extracellularC] | several | 1.6.5.3 | - | -
NADH dehydrogenase (Menaquinone 7 & 2 protons) | NADH [cytosol] + 3 H+ [cytosol] + Menaquinone 7 [cytosol] -> NAD [cytosol] + mql7 [cytosol] + 2 H+ [extracellularC] | several | - | - | -
t_2-Demethylmenaquinone 8 | 2-Demethylmenaquinone 8 [boundary] <-> 2-Demethylmenaquinone 8 [cytosol] | several | - | - | -
NADH dehydrogenase (demethylmenaquinone-8 & 3 protons) (periplasm) | NADH [cytosol] + 2-Demethylmenaquinone 8 [cytosol] + H+ [extracellularC] -> NAD [cytosol] + 2-Demethylmenaquinol 8 [cytosol] | several | 1.6.5.3 | - | -
NADH dehydrogenase (demethylmenaquinone-8 & 2.8 protons) | NADH [cytosol] + 3.8 H+ [cytosol] + 2-Demethylmenaquinone 8 [cytosol] -> NAD [cytosol] + 2-Demethylmenaquinol 8 [cytosol] + 2.8 H+ [extracellularC] | several | 1.6.5.3 | - | -
t_Menaquinone 8 | Menaquinone 8 [boundary] <-> Menaquinone 8 [cytosol] | several | - | - | -
NADH dehydrogenase (menaquinone-8 & 3 protons) (periplasm) | NADH [cytosol] + 4 H+ [cytosol] + Menaquinone 8 [cytosol] -> NAD [cytosol] + Menaquinol 8 [cytosol] + 3 H+ [extracellularC] | several | 1.6.5.3 | - | -
NADH dehydrogenase (menaquinone-8 & 2 protons) | NADH [cytosol] + 3 H+ [cytosol] + Menaquinone 8 [cytosol] -> NAD [cytosol] + Menaquinol 8 [cytosol] + 2 H+ [extracellularC] | several | 1.6.5.3 | - | -
t_Ubiquinone-8 | Ubiquinone-8 [boundary] <-> Ubiquinone-8 [cytosol] | several | - | - | -
t_2-Oxobutyrate | 2-Oxobutyrate [boundary] <-> 2-Oxobutyrate [cytosol] | several | - | - | -
t_3MOP | 3MOP [boundary] <-> 3MOP [cytosol] | several | - | - | -
t_ABEE | ABEE [boundary] <-> ABEE [cytosol] | several | - | - | -
t_Neu5Ac | Neu5Ac [boundary] <-> Neu5Ac [cytosol] | several | - | - | -
t_Glycerol-3-phosphate | Glycerol-3-phosphate [boundary] <-> Glycerol-3-phosphate [cytosol] | several | - | - | -
t_H+ | H+ [boundary] <-> H+ [cytosol] | several | - | - | -
t_indol | indol [boundary] <-> indol [cytosol] | several | - | - | -
t_Nicotinamide ribonucleotide | Nicotinamide ribonucleotide [boundary] <-> Nicotinamide ribonucleotide [cytosol] | several | - | - | -
t_PAN | PAN [boundary] <-> PAN [cytosol] | several | - | - | -
t_Pyridoxal phosphate | Pyridoxal phosphate [boundary] <-> Pyridoxal phosphate [cytosol] | several | - | - | -
t_Zn2+ | Zn2+ [boundary] <-> Zn2+ [cytosol] | several | - | - | -
t_1,2-Diacyl-sn-glycerol dioctadecanoyl | 1,2-Diacyl-sn-glycerol dioctadecanoyl [boundary] <-> 1,2-Diacyl-sn-glycerol dioctadecanoyl [cytosol] | several | - | - | -
t_meso-2,6-Diaminopimelate | meso-2,6-Diaminopimelate [boundary] <-> meso-2,6-Diaminopimelate [cytosol] | several | - | - | -
t_L-Serine | L-Serine [boundary] <-> L-Serine [cytosol] | several | - | - | -
t_D-Fructose | D-Fructose [boundary] <-> D-Fructose [cytosol] | several | - | - | -
t_D-Mannose | D-Mannose [boundary] <-> D-Mannose [cytosol] | several | - | - | -
t_Oxalate | Oxalate [boundary] <-> Oxalate [cytosol] | several | - | - | -
t_D-Mannitol | D-Mannitol [boundary] <-> D-Mannitol [cytosol] | several | - | - | -
t_beta D-Galactose | beta D-Galactose [boundary] <-> beta D-Galactose [cytosol] | several | - | - | -
t_L-Fucose | L-Fucose [boundary] <-> L-Fucose [cytosol] | several | - | - | -
t_Arabinan | Arabinan [boundary] <-> Arabinan [cytosol] | several | - | - | -
t_Starch | Starch [boundary] <-> Starch [cytosol] | several | - | - | -
t_octanoate | octanoate [boundary] <-> octanoate [cytosol] | several | - | - | -
t_Melibiose | Melibiose [boundary] <-> Melibiose [cytosol] | several | - | - | -
t_Amylose | Amylose [boundary] <-> Amylose [cytosol] | several | - | - | -
t_Raffinose_Melitose | Melitose [boundary] <-> Melitose [cytosol] | several | - | - | -
t_Isovaleric_acid | Isovaleric acid [boundary] <-> Isovaleric acid [cytosol] | several | - | - | -
t_H2O2 | H2O2 [boundary] <-> H2O2 [cytosol] | several | - | - | -
NADH dehydrogenase (ubiquinone-8 & 3 protons) (periplasm) | NADH [cytosol] + 4 H+ [cytosol] + Ubiquinone-8 [cytosol] -> NAD [cytosol] + Ubiquinol-8 [cytosol] + 3 H+ [extracellularC] | several | 1.6.5.3 | - | -
NADH:ubiquinone oxidoreductase | QH2 [cytosol] -> Q [cytosol] + 2 H+ [extracellularC] | several | 1.6.5.3, 1.6.99.3 | - | -
NADH dehydrogenase (ubiquinone-8 & 4 protons) | NADH [cytosol] + 5 H+ [cytosol] + Ubiquinone-8 [cytosol] -> NAD [cytosol] + Ubiquinol-8 [cytosol] + 4 H+ [extracellularC] | several | 1.6.5.3 | - | -
NADH dehydrogenase (methylmenaquinone-7 & 4 protons) | NADH [cytosol] + 5 H+ [cytosol] + methylmenaquinone 7 [cytosol] -> NAD [cytosol] + methymenaquinol 7 [cytosol] + 4 H+ [extracellularC] | several | 1.6.5.3 | - | -
NADH dehydrogenase (ubiquinone-8 & 3.5 protons) | NADH [cytosol] + 4.5 H+ [cytosol] + Ubiquinone-8 [cytosol] -> NAD [cytosol] + Ubiquinol-8 [cytosol] + 3.5 H+ [extracellularC] | several | 1.6.5.3 | - | -
t_Sulfite | Sulfite [boundary] <-> Sulfite [cytosol] | several | - | - | -

Subsystem: Transport